# Cell division > cell cycle organisation > chromosome segregation > kinetochore proteins > kinetochore assembly protein (CENP-C)

Organism: Manihot esculenta
Source: MapMan bin assignment (MapMan store resource 540)

Genes assigned to this bin (2):
- LOC110626944 (centromere protein C)
- manes.04g121400

Identifier: 13.2.3.3.1
Parent bin: Cell division > cell cycle organisation > chromosome segregation > kinetochore proteins
